KBase model GCF_000092185.1: Riboflavin metabolism
Organism: Thermosphaera aggregans DSM 11486
9 reactions.
The model file names no subsystems; reactions are grouped by the subsystem or pathway that their identifiers have in BiGG, VMH, KEGG or MetaCyc, so a group may be only a fragment of its pathway.

1. GTP 7,8-8,9-dihydrolase (diphosphate-forming) (rxn00300_c0), EC 3.5.4.25
   3 H2O + GTP → PPi + Formate + 3 H+ + 2,5-Diamino-6-(5'-phosphoribosylamino)-4-pyrimidineone  (cytosol)

2. 2,5-Diamino-6-hydroxy-4-(5-phosphoribosylamino)-pyrimidine 2-aminohydrolase (rxn02475_c0), EC 3.5.4.26
   H2O + H+ + 2,5-Diamino-6-(5'-phosphoribosylamino)-4-pyrimidineone → NH3 + 5-Amino-6--5-phosphoribosylaminouracil  (cytosol)

3. 5-amino-6-(5-phosphoribitylamino)uracil:NADP+ 1'-oxidoreductase (rxn02474_c0), EC 1.1.1.193
   NADPH + H+ + 5-Amino-6--5-phosphoribosylaminouracil → NADP + 5-Amino-6--5-phosphoribitylaminouracil  (cytosol)

4. pyrimidine phosphatase (rxn05039_c0), EC 3.1.3.-, 3.1.3.104
   H2O + 5-Amino-6--5-phosphoribitylaminouracil → Phosphate + 4--1-D-Ribitylamino-5-aminouracil  (cytosol)

5. 5-amino-6-(D-ribitylamino)uracil butanedionetransferase (rxn03080_c0), EC 2.5.1.78
   4--1-D-Ribitylamino-5-aminouracil + 3-4-dihydroxy-2-butanone4-phosphate → 2 H2O + Phosphate + H+ + 6-7-Dimethyl-8--1-D-ribityllumazine  (cytosol)

6. 6,7-Dimethyl-8-(1-D-ribityl)lumazine:6,7-dimethyl-8-(1-D-ribityl)lumazine 2,3-butanediyltransferase (rxn00048_c0), EC 2.5.1.9
   H+ + 2 6-7-Dimethyl-8--1-D-ribityllumazine → Riboflavin + 4--1-D-Ribitylamino-5-aminouracil  (cytosol)

7. Riboflavin-5-phosphate phosphohydrolase (acid optimum) (rxn00391_c0), EC 3.1.3.-, 3.1.3.102, 3.1.3.2
   Phosphate + Riboflavin → H2O + FMN  (cytosol)

8. FAD nucleotidohydrolase (rxn00121_c0), EC 3.6.1.18, 3.6.1.9
   AMP + FMN + 2 H+ → H2O + FAD  (cytosol)

9. D-ribulose 5-phosphate formate-lyase (L-3,4-dihydroxybutan-2-one 4-phosphate-forming) (rxn05040_c0), EC 4.1.99.12
   D-Ribulose5-phosphate → Formate + H+ + 3-4-dihydroxy-2-butanone4-phosphate  (cytosol)